Biotin metabolism - Pseudomonas wenzhouensis
KEGG pathway pwz00780
Organism: Pseudomonas wenzhouensis (Prokaryotes > Bacteria > other Gammaproteobacteria > Pseudomonas)
Genes are placed on KEGG's reference pathway by orthology. The organism may not use every step.
Class: Metabolism > Metabolism of cofactors and vitamins

[Pimeloyl-ACP biosynthesis, BioC-BioH pathway, malonyl-ACP => pimeloyl-ACP (module M00572, complete in this genome)]
Step 1: Malonyl-[acyl-carrier protein] => Malonyl-[acp] methyl ester. S-Adenosyl-L-methionine + Malonyl-[acyl-carrier protein] <=> S-Adenosyl-L-homocysteine + Malonyl-[acp] methyl ester (R09543, EC 2.1.1.197). Catalysed by malonyl-CoA O-methyltransferase: bioC (J7655_19310).
Step 2: Malonyl-[acp] methyl ester => 3-Ketoglutaryl-[acp] methyl ester. Malonyl-[acp] methyl ester + Malonyl-[acyl-carrier protein] <=> 3-Ketoglutaryl-[acp] methyl ester + CO2 + Acyl-carrier protein (R10115, EC 2.3.1.179, 2.3.1.41). Catalysed by 3-oxoacyl-[acyl-carrier-protein] synthase I: fabB (J7655_11530); 3-oxoacyl-[acyl-carrier-protein] synthase II: fabF (J7655_13770).
Step 3: 3-Ketoglutaryl-[acp] methyl ester => 3-Hydroxyglutaryl-[acp] methyl ester. 3-Ketoglutaryl-[acp] methyl ester + NADPH + H+ <=> 3-Hydroxyglutaryl-[acp] methyl ester + NADP+ (R10116, EC 1.1.1.100). Catalysed by 3-oxoacyl-[acyl-carrier protein] reductase: J7655_08640, fabG (J7655_13780), J7655_15115, J7655_17055.
Step 4: 3-Hydroxyglutaryl-[acp] methyl ester => Enoylglutaryl-[acp] methyl ester. 3-Hydroxyglutaryl-[acp] methyl ester <=> Enoylglutaryl-[acp] methyl ester + H2O (R10117, EC 4.2.1.59). Catalysed by 3-hydroxyacyl-[acyl-carrier-protein] dehydratase: fabZ (J7655_07335).
Step 5: Enoylglutaryl-[acp] methyl ester => Glutaryl-[acp] methyl ester. Enoylglutaryl-[acp] methyl ester + NADPH + H+ <=> Glutaryl-[acp] methyl ester + NADP+ (R10118, EC 1.3.1.10). Catalysed by enoyl-[acyl-carrier protein] reductase I: J7655_11875.
Step 6: Glutaryl-[acp] methyl ester => 3-Ketopimeloyl-[acp] methyl ester. Glutaryl-[acp] methyl ester + Malonyl-[acyl-carrier protein] <=> 3-Ketopimeloyl-[acp] methyl ester + CO2 + Acyl-carrier protein (R10119, EC 2.3.1.179, 2.3.1.41). Catalysed by 3-oxoacyl-[acyl-carrier-protein] synthase I: fabB; 3-oxoacyl-[acyl-carrier-protein] synthase II: fabF.
Step 7: 3-Ketopimeloyl-[acp] methyl ester => 3-Hydroxypimeloyl-[acp] methyl ester. 3-Ketopimeloyl-[acp] methyl ester + NADPH + H+ <=> 3-Hydroxypimeloyl-[acp] methyl ester + NADP+ (R10120, EC 1.1.1.100). Catalysed by 3-oxoacyl-[acyl-carrier protein] reductase: J7655_08640, fabG, J7655_15115, J7655_17055.
Step 8: 3-Hydroxypimeloyl-[acp] methyl ester => Enoylpimeloyl-[acp] methyl ester. 3-Hydroxypimeloyl-[acp] methyl ester <=> Enoylpimeloyl-[acp] methyl ester + H2O (R10121, EC 4.2.1.59). Catalysed by 3-hydroxyacyl-[acyl-carrier-protein] dehydratase: fabZ.
Step 9: Enoylpimeloyl-[acp] methyl ester => Pimeloyl-[acyl-carrier protein] methyl ester. Enoylpimeloyl-[acp] methyl ester + NADPH + H+ <=> Pimeloyl-[acyl-carrier protein] methyl ester + NADP+ (R10122, EC 1.3.1.10). Catalysed by enoyl-[acyl-carrier protein] reductase I: J7655_11875.
Step 10: Pimeloyl-[acyl-carrier protein] methyl ester => Pimeloyl-[acyl-carrier protein]. Pimeloyl-[acyl-carrier protein] methyl ester + H2O <=> Pimeloyl-[acyl-carrier protein] + Methanol (R09725, EC 3.1.1.85). Catalysed by pimeloyl-[acyl-carrier protein] methyl ester esterase: J7655_19315.

[Biotin biosynthesis, pimeloyl-ACP/CoA => biotin (module M00123, complete in this genome)]
Step 1: Pimeloyl-[acyl-carrier protein] => 8-Amino-7-oxononanoate. Pimeloyl-[acyl-carrier protein] + L-Alanine <=> 8-Amino-7-oxononanoate + Acyl-carrier protein + CO2 (R10124, EC 2.3.1.47). Catalysed by 8-amino-7-oxononanoate synthase: bioF (J7655_19320).
Step 2: New starting compound: Pimeloyl-CoA => 8-Amino-7-oxononanoate. Pimeloyl-CoA + L-Alanine <=> 8-Amino-7-oxononanoate + CoA + CO2 (R03210, EC 2.3.1.47). Catalysed by 8-amino-7-oxononanoate synthase: bioF.
Step 3: 8-Amino-7-oxononanoate => 7,8-Diaminononanoate. S-Adenosyl-L-methionine + 8-Amino-7-oxononanoate <=> S-Adenosyl-4-methylthio-2-oxobutanoate + 7,8-Diaminononanoate (R03231, EC 2.6.1.62). Catalysed by adenosylmethionine---8-amino-7-oxononanoate aminotransferase: J7655_02325.
Step 4: 7,8-Diaminononanoate => Dethiobiotin. ATP + 7,8-Diaminononanoate + CO2 <=> ADP + Orthophosphate + Dethiobiotin (R03182, EC 6.3.3.3). Catalysed by dethiobiotin synthetase: bioD (J7655_19305).
Step 5: Dethiobiotin => Biotin. Dethiobiotin + Sulfur donor + 2 S-Adenosyl-L-methionine + 2 e- + 2 H+ <=> Biotin + 2 L-Methionine + 2 5'-Deoxyadenosine (R01078, EC 2.8.1.6). Catalysed by biotin synthase: bioB (J7655_19325).

[Further reactions]
- 8-Amino-7-(carboxyamino)nonanoate => Dethiobiotin. 8-Amino-7-(carboxyamino)nonanoate + ATP <=> Dethiobiotin + ADP + Orthophosphate (R12934, EC 6.3.3.3). Catalysed by dethiobiotin synthetase: bioD.
- Biotin => Biotinyl-5'-AMP. ATP + Biotin <=> Diphosphate + Biotinyl-5'-AMP (R01074, EC 6.3.4.15). Catalysed by BirA family transcriptional regulator, biotin operon repressor / biotin---[acetyl-CoA-carboxylase] ligase: birA (J7655_18470).
- Biotinyl-5'-AMP => Holo-[carboxylase]. Biotinyl-5'-AMP + Apo-[carboxylase] <=> AMP + Holo-[carboxylase] (R05145, EC 6.3.4.15). Catalysed by BirA family transcriptional regulator, biotin operon repressor / biotin---[acetyl-CoA-carboxylase] ligase: birA.

[Modules complete in this genome]
- Biotin biosynthesis, pimeloyl-ACP/CoA => biotin (M00123)
- Pimeloyl-ACP biosynthesis, BioC-BioH pathway, malonyl-ACP => pimeloyl-ACP (M00572)
